Purine metabolism - Kinneretia aquatilis
KEGG pathway paqa00230
Organism: Kinneretia aquatilis (Prokaryotes > Bacteria > Betaproteobacteria > Roseateles)
The steps and any description are KEGG's general ones. This genome's genes are matched to them by orthology.
Class: Metabolism > Nucleotide metabolism

De novo purine biosynthesis, PRPP + glutamine => IMP (module M00048, complete in this genome):
(1) 5-Phospho-alpha-D-ribose 1-diphosphate + L-Glutamine => 5-Phosphoribosylamine. 5-Phosphoribosylamine + Diphosphate + L-Glutamate <=> L-Glutamine + 5-Phospho-alpha-D-ribose 1-diphosphate + H2O (R01072, EC 2.4.2.14). Catalysed by amidophosphoribosyltransferase: purF (K9V56_010745).
(2) 5-Phosphoribosylamine => 5'-Phosphoribosylglycinamide. ATP + 5-Phosphoribosylamine + Glycine <=> ADP + Orthophosphate + 5'-Phosphoribosylglycinamide (R04144, EC 6.3.4.13). Catalysed by phosphoribosylamine---glycine ligase: purD (K9V56_008655).
(3) 5'-Phosphoribosylglycinamide => 5'-Phosphoribosyl-N-formylglycinamide. 10-Formyltetrahydrofolate + 5'-Phosphoribosylglycinamide <=> Tetrahydrofolate + 5'-Phosphoribosyl-N-formylglycinamide (R04325, EC 2.1.2.2). Catalysed by phosphoribosylglycinamide formyltransferase 1: purN (K9V56_010270).
(4) 5'-Phosphoribosyl-N-formylglycinamide => 2-(Formamido)-N1-(5'-phosphoribosyl)acetamidine. ATP + 5'-Phosphoribosyl-N-formylglycinamide + L-Glutamine + H2O <=> ADP + Orthophosphate + 2-(Formamido)-N1-(5'-phosphoribosyl)acetamidine + L-Glutamate (R04463, EC 6.3.5.3). Catalysed by phosphoribosylformylglycinamidine synthase: purL (K9V56_010425).
(5) 2-(Formamido)-N1-(5'-phosphoribosyl)acetamidine => Aminoimidazole ribotide. ATP + 2-(Formamido)-N1-(5'-phosphoribosyl)acetamidine <=> ADP + Orthophosphate + Aminoimidazole ribotide (R04208, EC 6.3.3.1). Catalysed by phosphoribosylformylglycinamidine cyclo-ligase: K9V56_008205.
(6) Aminoimidazole ribotide => 5-Carboxyamino-1-(5-phospho-D-ribosyl)imidazole. ATP + Aminoimidazole ribotide + HCO3- <=> ADP + Orthophosphate + 5-Carboxyamino-1-(5-phospho-D-ribosyl)imidazole (R07404, EC 6.3.4.18). Catalysed by 5-(carboxyamino)imidazole ribonucleotide synthase: K9V56_020325.
(7) 5-Carboxyamino-1-(5-phospho-D-ribosyl)imidazole <=> 1-(5-Phospho-D-ribosyl)-5-amino-4-imidazolecarboxylate (R07405, EC 5.4.99.18). Catalysed by 5-(carboxyamino)imidazole ribonucleotide mutase: purE (K9V56_020330).
(8) 1-(5-Phospho-D-ribosyl)-5-amino-4-imidazolecarboxylate <=> 1-(5'-Phosphoribosyl)-5-amino-4-(N-succinocarboxamide)-imidazole. ATP + 1-(5-Phospho-D-ribosyl)-5-amino-4-imidazolecarboxylate + L-Aspartate <=> ADP + Orthophosphate + 1-(5'-Phosphoribosyl)-5-amino-4-(N-succinocarboxamide)-imidazole (R04591, EC 6.3.2.6). Catalysed by phosphoribosylaminoimidazole-succinocarboxamide synthase: K9V56_020345.
(9) 1-(5'-Phosphoribosyl)-5-amino-4-(N-succinocarboxamide)-imidazole <=> 1-(5'-Phosphoribosyl)-5-amino-4-imidazolecarboxamide. 1-(5'-Phosphoribosyl)-5-amino-4-(N-succinocarboxamide)-imidazole <=> Fumarate + 1-(5'-Phosphoribosyl)-5-amino-4-imidazolecarboxamide (R04559, EC 4.3.2.2). Catalysed by adenylosuccinate lyase: purB (K9V56_021560).
(10) 1-(5'-Phosphoribosyl)-5-amino-4-imidazolecarboxamide => 1-(5'-Phosphoribosyl)-5-formamido-4-imidazolecarboxamide. 10-Formyltetrahydrofolate + 1-(5'-Phosphoribosyl)-5-amino-4-imidazolecarboxamide <=> Tetrahydrofolate + 1-(5'-Phosphoribosyl)-5-formamido-4-imidazolecarboxamide (R04560, EC 2.1.2.3). Catalysed by phosphoribosylaminoimidazolecarboxamide formyltransferase / IMP cyclohydrolase: purH (K9V56_005790).
(11) 1-(5'-Phosphoribosyl)-5-formamido-4-imidazolecarboxamide <=> IMP. IMP + H2O <=> 1-(5'-Phosphoribosyl)-5-formamido-4-imidazolecarboxamide (R01127, EC 3.5.4.10). Catalysed by phosphoribosylaminoimidazolecarboxamide formyltransferase / IMP cyclohydrolase: purH.

Adenine ribonucleotide degradation, AMP => Urate (module M00958, complete in this genome):
(1) AMP => IMP. Reaction R00181. No gene is listed for this step.
(2) IMP => Inosine. IMP + H2O <=> Inosine + Orthophosphate (R01126, EC 3.1.3.5). Catalysed by 5'-nucleotidase: K9V56_004900, K9V56_008075; 5'/3'-nucleotidase: surE (K9V56_013120).
(3) From the substrate of step 1: AMP => Adenosine. AMP + H2O <=> Adenosine + Orthophosphate (R00183, EC 3.1.3.5). Catalysed by 5'-nucleotidase: K9V56_004900, K9V56_008075; 5'/3'-nucleotidase: surE.
(4) Adenosine => Inosine. Adenosine + H2O <=> Inosine + Ammonia (R01560, EC 3.5.4.4). Catalysed by purine-nucleoside/S-methyl-5'-thioadenosine phosphorylase / adenosine deaminase: pgeF (K9V56_006460).
(5) Inosine <=> Hypoxanthine. Inosine + Orthophosphate <=> Hypoxanthine + alpha-D-Ribose 1-phosphate (R01863, EC 2.4.2.1). Catalysed by purine-nucleoside phosphorylase: K9V56_009780; purine-nucleoside/S-methyl-5'-thioadenosine phosphorylase / adenosine deaminase: pgeF.
(6) Hypoxanthine => Xanthine. Hypoxanthine + NAD+ + H2O <=> Xanthine + NADH + H+ (R01768, EC 1.17.1.4). Catalysed by xanthine dehydrogenase small subunit: xdhA (K9V56_016345); xanthine dehydrogenase large subunit: xdhB (K9V56_016350).
(7) Xanthine => Urate. Xanthine + NAD+ + H2O <=> Urate + NADH + H+ (R02103, EC 1.17.1.4). Catalysed by xanthine dehydrogenase small subunit: xdhA; xanthine dehydrogenase large subunit: xdhB.

Guanine ribonucleotide biosynthesis, IMP => GDP,GTP (module M00050, complete in this genome):
(1) IMP => Xanthosine 5'-phosphate. IMP + NAD+ + H2O <=> Xanthosine 5'-phosphate + NADH + H+ (R01130, EC 1.1.1.205). Catalysed by IMP dehydrogenase: guaB (K9V56_014520).
(2) Xanthosine 5'-phosphate => GMP. ATP + Xanthosine 5'-phosphate + Ammonia <=> AMP + Diphosphate + GMP (R01230, EC 6.3.5.2). Catalysed by GMP synthase (glutamine-hydrolysing): guaA (K9V56_014510). Alternatively: ATP + Xanthosine 5'-phosphate + L-Glutamine + H2O <=> AMP + Diphosphate + GMP + L-Glutamate (R01231, EC 6.3.5.2). Catalysed by GMP synthase (glutamine-hydrolysing): guaA.
(3) GMP <=> GDP. ATP + GMP <=> ADP + GDP (R00332, EC 2.7.4.8). Catalysed by guanylate kinase: gmk (K9V56_008925).
(4) GDP <=> GTP. ATP + GDP <=> ADP + GTP (R00330, EC 2.7.4.6). Catalysed by nucleoside-diphosphate kinase: ndk (K9V56_015595).

Adenine ribonucleotide biosynthesis, IMP => ADP,ATP (module M00049, complete in this genome):
(1) IMP => N6-(1,2-Dicarboxyethyl)-AMP. GTP + IMP + L-Aspartate <=> GDP + Orthophosphate + N6-(1,2-Dicarboxyethyl)-AMP (R01135, EC 6.3.4.4). Catalysed by adenylosuccinate synthase: K9V56_015520.
(2) N6-(1,2-Dicarboxyethyl)-AMP => AMP. N6-(1,2-Dicarboxyethyl)-AMP <=> Fumarate + AMP (R01083, EC 4.3.2.2). Catalysed by adenylosuccinate lyase: purB.
(3) AMP <=> ADP. ATP + AMP <=> 2 ADP (R00127, EC 2.7.4.3). Catalysed by adenylate kinase: adk (K9V56_014450).
(4) ADP <=> ATP. ATP + NDP <=> ADP + Nucleoside triphosphate (R00331, EC 2.7.4.6). Catalysed by nucleoside-diphosphate kinase: ndk.

Deoxyribonucleotide biosynthesis, ADP/GDP/CDP/UDP => dATP/dGTP/dCTP/dUTP (module M00053, complete in this genome):
(1) ADP => dADP. dADP + Thioredoxin disulfide + H2O <=> Thioredoxin + ADP (R02017, EC 1.17.4.1). Catalysed by ribonucleoside-diphosphate reductase alpha chain: K9V56_017580, K9V56_018125; ribonucleoside-diphosphate reductase beta chain: K9V56_017575.
(2) dADP <=> dATP. ATP + dADP <=> ADP + dATP (R01137, EC 2.7.4.6). Catalysed by nucleoside-diphosphate kinase: ndk.
(3) New starting compound: GDP => dGDP. dGDP + Thioredoxin disulfide + H2O <=> GDP + Thioredoxin (R02019, EC 1.17.4.1). Catalysed by ribonucleoside-diphosphate reductase alpha chain: K9V56_017580, K9V56_018125; ribonucleoside-diphosphate reductase beta chain: K9V56_017575.
(4) dGDP <=> dGTP. ATP + dGDP <=> ADP + dGTP (R01857, EC 2.7.4.6). Catalysed by nucleoside-diphosphate kinase: ndk.
(5) New starting compound: CDP => dCDP. dCDP + Thioredoxin disulfide + H2O <=> Thioredoxin + CDP (R02024, EC 1.17.4.1). Catalysed by ribonucleoside-diphosphate reductase alpha chain: K9V56_017580, K9V56_018125; ribonucleoside-diphosphate reductase beta chain: K9V56_017575.
(6) dCDP => dCTP. ATP + dCDP <=> ADP + dCTP (R02326, EC 2.7.4.6). Catalysed by nucleoside-diphosphate kinase: ndk.
(7) New starting compound: UDP => dUDP. dUDP + Thioredoxin disulfide + H2O <=> Thioredoxin + UDP (R02018, EC 1.17.4.1). Catalysed by ribonucleoside-diphosphate reductase alpha chain: K9V56_017580, K9V56_018125; ribonucleoside-diphosphate reductase beta chain: K9V56_017575.
(8) dUDP => dUTP. ATP + dUDP <=> ADP + dUTP (R02331, EC 2.7.4.6). Catalysed by nucleoside-diphosphate kinase: ndk.

Guanine ribonucleotide degradation, GMP => Urate (module M00959, complete in this genome):
(1) GMP => Guanosine. GMP + H2O <=> Guanosine + Orthophosphate (R01227, EC 3.1.3.5). Catalysed by 5'-nucleotidase: K9V56_004900, K9V56_008075; 5'/3'-nucleotidase: surE.
(2) Guanosine <=> Guanine. Guanosine + Orthophosphate <=> Guanine + alpha-D-Ribose 1-phosphate (R02147, EC 2.4.2.1). Catalysed by purine-nucleoside phosphorylase: K9V56_009780; purine-nucleoside/S-methyl-5'-thioadenosine phosphorylase / adenosine deaminase: pgeF.
(3) Guanine => Xanthine. Guanine + H2O <=> Xanthine + Ammonia (R01676, EC 3.5.4.3). Catalysed by guanine deaminase: guaD (K9V56_016335).
(4) Xanthine => Urate. Reaction R02103 (xdhA, xdhB), as in step 7 of module M00958.

Further reactions:
* 5-Hydroxyisourate => 5-Hydroxy-2-oxo-4-ureido-2,5-dihydro-1H-imidazole-5-carboxylate. 5-Hydroxyisourate + H2O <=> 5-Hydroxy-2-oxo-4-ureido-2,5-dihydro-1H-imidazole-5-carboxylate (R06601, EC 3.5.2.17). Catalysed by 5-hydroxyisourate hydrolase: uraH (K9V56_016465).
* (S)-Allantoin <=> Allantoate. (S)-Allantoin + H2O <=> Allantoate (R02425, EC 3.5.2.5). Catalysed by allantoinase: puuE (K9V56_016475).
* D-Ribose 5-phosphate => 5-Phospho-alpha-D-ribose 1-diphosphate. ATP + D-Ribose 5-phosphate <=> AMP + 5-Phospho-alpha-D-ribose 1-diphosphate (R01049, EC 2.7.6.1). Catalysed by ribose-phosphate pyrophosphokinase: K9V56_017080, K9V56_018615.
* 1-(5'-Phosphoribosyl)-5-amino-4-imidazolecarboxamide <=> 5-Amino-4-imidazolecarboxyamide. 1-(5'-Phosphoribosyl)-5-amino-4-imidazolecarboxamide + Diphosphate <=> 5-Amino-4-imidazolecarboxyamide + 5-Phospho-alpha-D-ribose 1-diphosphate (R04378, EC 2.4.2.7). Catalysed by adenine phosphoribosyltransferase: K9V56_023260.
* AMP => Adenine. AMP + H2O <=> Adenine + D-Ribose 5-phosphate (R00182, EC 3.2.2.4). Catalysed by AMP nucleosidase: K9V56_004330.
* Adenine <=> Deoxyadenosine. Deoxyadenosine + Orthophosphate <=> Adenine + 2-Deoxy-D-ribose 1-phosphate (R02557, EC 2.4.2.1). Catalysed by purine-nucleoside phosphorylase: K9V56_009780.
* dAMP <=> dADP. ATP + dAMP <=> ADP + dADP (R01547, EC 2.7.4.3). Catalysed by adenylate kinase: adk.
* dAMP <=> Deoxyadenosine. dAMP + H2O <=> Deoxyadenosine + Orthophosphate (R02088, EC 3.1.3.5). Catalysed by 5'-nucleotidase: K9V56_004900, K9V56_008075; 5'/3'-nucleotidase: surE.
* Deoxyinosine <=> Hypoxanthine. Deoxyinosine + Orthophosphate <=> Hypoxanthine + 2-Deoxy-D-ribose 1-phosphate (R02748, EC 2.4.2.1). Catalysed by purine-nucleoside phosphorylase: K9V56_009780.
* AMP <=> Adenine. AMP + Diphosphate <=> Adenine + 5-Phospho-alpha-D-ribose 1-diphosphate (R00190, EC 2.4.2.7). Catalysed by adenine phosphoribosyltransferase: K9V56_023260.
* Adenosine <=> Adenine. Adenosine + Orthophosphate <=> Adenine + alpha-D-Ribose 1-phosphate (R01561, EC 2.4.2.1). Catalysed by purine-nucleoside phosphorylase: K9V56_009780; purine-nucleoside/S-methyl-5'-thioadenosine phosphorylase / adenosine deaminase: pgeF.
* Xanthosine 5'-phosphate => Xanthosine. Xanthosine 5'-phosphate + H2O <=> Xanthosine + Orthophosphate (R02719, EC 3.1.3.5). Catalysed by 5'-nucleotidase: K9V56_004900, K9V56_008075; 5'/3'-nucleotidase: surE.
* Xanthosine <=> Xanthine. Xanthosine + Orthophosphate <=> Xanthine + alpha-D-Ribose 1-phosphate (R02297, EC 2.4.2.1). Catalysed by purine-nucleoside phosphorylase: K9V56_009780.
* Urea => HCO3- + Ammonia. Urea + 2 H2O <=> HCO3- + 2 Ammonia (R13420, EC 3.5.1.5). Catalysed by urease subunit alpha: ureC (K9V56_002370); urease subunit beta: K9V56_002365; urease subunit gamma: K9V56_002355.
* P1,P4-Bis(5'-adenosyl)tetraphosphate => ADP. P1,P4-Bis(5'-adenosyl)tetraphosphate + H2O <=> 2 ADP (R00125, EC 3.6.1.41). Catalysed by bis(5'-nucleosyl)-tetraphosphatase (symmetrical): K9V56_015730.
* ATP => 3',5'-Cyclic AMP. ATP <=> 3',5'-Cyclic AMP + Diphosphate (R00089, EC 4.6.1.1). Catalysed by adenylate cyclase: K9V56_015295.
* GMP => IMP. IMP + Ammonia + NADP+ <=> GMP + NADPH + H+ (R01134, EC 1.7.1.7). Catalysed by GMP reductase: K9V56_013545.
* dGTP => dGMP. dGTP + H2O <=> dGMP + Diphosphate (R01855, EC 3.6.1.-). Catalysed by XTP/dITP diphosphohydrolase: rdgB (K9V56_008950).
* dGMP <=> Deoxyguanosine. dGMP + H2O <=> Deoxyguanosine + Orthophosphate (R01968, EC 3.1.3.5). Catalysed by 5'-nucleotidase: K9V56_004900, K9V56_008075; 5'/3'-nucleotidase: surE.
* dGMP <=> dGDP. ATP + dGMP <=> ADP + dGDP (R02090, EC 2.7.4.8). Catalysed by guanylate kinase: gmk.
* N6-Succino-2-amino-2'-deoxyadenylate => dZMP. N6-Succino-2-amino-2'-deoxyadenylate <=> dZMP + Fumarate (R12851, EC 4.3.2.2). Catalysed by adenylosuccinate lyase: purB.
* dZMP => dZDP. dZMP + ATP <=> dZDP + ADP (R12852, EC 2.7.4.8). Catalysed by guanylate kinase: gmk.
* dZDP => dZTP. dZDP + ATP <=> dZTP + ADP (R12853, EC 2.7.4.6). Catalysed by nucleoside-diphosphate kinase: ndk.
* Deoxyguanosine <=> Guanine. Deoxyguanosine + Orthophosphate <=> Guanine + 2-Deoxy-D-ribose 1-phosphate (R01969, EC 2.4.2.1). Catalysed by purine-nucleoside phosphorylase: K9V56_009780.
* dGTP => Deoxyguanosine. dGTP + H2O <=> Deoxyguanosine + Triphosphate (R01856, EC 3.1.5.1). Catalysed by dGTPase: K9V56_005070.
* GTP => Guanosine 3'-diphosphate 5'-triphosphate. ATP + GTP <=> AMP + Guanosine 3'-diphosphate 5'-triphosphate (R00429, EC 2.7.6.5). Catalysed by GTP pyrophosphokinase: K9V56_014570; GTP diphosphokinase / guanosine-3',5'-bis(diphosphate) 3'-diphosphatase: K9V56_008915.
* Guanosine 3'-diphosphate 5'-triphosphate <=> Guanosine 3',5'-bis(diphosphate). Guanosine 3'-diphosphate 5'-triphosphate + H2O <=> Guanosine 3',5'-bis(diphosphate) + Orthophosphate (R03409, EC 3.6.1.11, 3.6.1.40). Catalysed by exopolyphosphatase / guanosine-5'-triphosphate,3'-diphosphate pyrophosphatase: ppx (K9V56_006925).
* Guanosine 3',5'-bis(diphosphate) <=> GDP. Guanosine 3',5'-bis(diphosphate) + H2O <=> GDP + Diphosphate (R00336, EC 3.1.7.2). Catalysed by GTP diphosphokinase / guanosine-3',5'-bis(diphosphate) 3'-diphosphatase: K9V56_008915.
* GTP => 3',5'-Cyclic GMP. GTP <=> 3',5'-Cyclic GMP + Diphosphate (R00434, EC 4.6.1.1). Catalysed by adenylate cyclase: K9V56_015295.
* IDP <=> ITP. ATP + IDP <=> ADP + ITP (R00722, EC 2.7.4.6). Catalysed by nucleoside-diphosphate kinase: ndk.
* ITP => IMP. ITP + H2O <=> IMP + Diphosphate (R00720, EC 3.6.1.66). Catalysed by XTP/dITP diphosphohydrolase: rdgB.
* ADP-ribose => D-Ribose 5-phosphate. ADP-ribose + H2O <=> AMP + D-Ribose 5-phosphate (R01054, EC 3.6.1.13, 3.6.1.-). Catalysed by ADP-ribose diphosphatase: K9V56_012345.
* XTP => Xanthosine 5'-phosphate. XTP + H2O <=> Xanthosine 5'-phosphate + Diphosphate (R02720, EC 3.6.1.66). Catalysed by XTP/dITP diphosphohydrolase: rdgB.
* dIDP <=> dITP. ATP + dIDP <=> ADP + dITP (R03530, EC 2.7.4.6). Catalysed by nucleoside-diphosphate kinase: ndk.
* dITP => 2'-Deoxyinosine 5'-phosphate. dITP + H2O <=> 2'-Deoxyinosine 5'-phosphate + Diphosphate (R03531, EC 3.6.1.66). Catalysed by XTP/dITP diphosphohydrolase: rdgB.
* 2',3'-Cyclic AMP => 3'-AMP. 2',3'-Cyclic AMP + H2O <=> 3'-AMP (R03537, EC 3.1.4.16). Catalysed by 2',3'-cyclic-nucleotide 2'-phosphodiesterase / 3'-nucleotidase: K9V56_009830.
* 3'-AMP => Adenosine. 3'-AMP + H2O <=> Adenosine + Orthophosphate (R01562, EC 3.1.3.6). Catalysed by 2',3'-cyclic-nucleotide 2'-phosphodiesterase / 3'-nucleotidase: K9V56_009830; 5'/3'-nucleotidase: surE.
* 2',3'-Cyclic GMP => Guanosine 3'-phosphate. 2',3'-Cyclic GMP + H2O <=> Guanosine 3'-phosphate (R05135, EC 3.1.4.16). Catalysed by 2',3'-cyclic-nucleotide 2'-phosphodiesterase / 3'-nucleotidase: K9V56_009830.
* Guanosine 3'-phosphate => Guanosine. Guanosine 3'-phosphate + H2O <=> Guanosine + Orthophosphate (R02148, EC 3.1.3.6). Catalysed by 2',3'-cyclic-nucleotide 2'-phosphodiesterase / 3'-nucleotidase: K9V56_009830; 5'/3'-nucleotidase: surE.
* Sulfate => Adenylyl sulfate. ATP + Sulfate <=> Diphosphate + Adenylyl sulfate (R00529, EC 2.7.7.4). Catalysed by sulfate adenylyltransferase subunit 1: K9V56_016230; sulfate adenylyltransferase subunit 2: cysD (K9V56_016225).

Modules complete in this genome:
* De novo purine biosynthesis, PRPP + glutamine => IMP (M00048)
* Adenine ribonucleotide biosynthesis, IMP => ADP,ATP (M00049)
* Guanine ribonucleotide biosynthesis, IMP => GDP,GTP (M00050)
* Deoxyribonucleotide biosynthesis, ADP/GDP/CDP/UDP => dATP/dGTP/dCTP/dUTP (M00053)
* PRPP biosynthesis, ribose-5P => PRPP (M00005)
* Guanine ribonucleotide degradation, GMP => Urate (M00959)
* Adenine ribonucleotide degradation, AMP => Urate (M00958)
